UMP biosynthesis via de novo pathway in Bombilactobacillus apium

Class: Pyrimidine metabolism. Proteins placed by automatic annotation (unreviewed entries).

Sub-pathway: (S)-dihydroorotate from bicarbonate
Step 1 of 3: carbamoyl-phosphate synthase (glutamine-hydrolyzing) (EC 6.3.5.5); glutaminase (EC 3.5.1.2). Genes: carA (HU830_00705, A0A850R057)
  hydrogencarbonate + L-glutamine + 2 ATP + H2O = carbamoyl phosphate + L-glutamate + 2 ADP + phosphate + 2 H(+) [RHEA:18633]
  L-glutamine + H2O = L-glutamate + NH4(+) [RHEA:15889]
Step 1 of 3: carbamoyl-phosphate synthase (glutamine-hydrolyzing) (EC 6.3.5.5); carbamoyl-phosphate synthase (ammonia) (EC 6.3.4.16). Genes: carB (HU830_00710, A0A850R133)
  hydrogencarbonate + L-glutamine + 2 ATP + H2O = carbamoyl phosphate + L-glutamate + 2 ADP + phosphate + 2 H(+) [RHEA:18633]
  hydrogencarbonate + NH4(+) + 2 ATP = carbamoyl phosphate + 2 ADP + phosphate + 2 H(+) [RHEA:18029]
Step 2 of 3: aspartate carbamoyltransferase (EC 2.1.3.2). Genes: pyrB (HU830_00695, A0A850RA73)
  carbamoyl phosphate + L-aspartate = N-carbamoyl-L-aspartate + phosphate + H(+) [RHEA:20013]
Step 3 of 3: dihydroorotase (EC 3.5.2.3). Genes: pyrC (HU830_00700, A0A850QYD7)
  (S)-dihydroorotate + H2O = N-carbamoyl-L-aspartate + H(+) [RHEA:24296]

Sub-pathway: UMP from orotate
Step 1 of 2: orotate phosphoribosyltransferase (EC 2.4.2.10). Genes: pyrE (HU830_04860, A0A850R2C8)
  orotidine 5'-phosphate + diphosphate = orotate + 5-phospho-alpha-D-ribose 1-diphosphate [RHEA:10380]
Step 2 of 2: orotidine-5'-phosphate decarboxylase (EC 4.1.1.23). Genes: pyrF (HU830_04855, A0A850R0C0)
  orotidine 5'-phosphate + H(+) = UMP + CO2 [RHEA:11596]

Not placed at a step:
Member: dihydroorotate oxidase (fumarate) (EC 1.3.98.1). Genes: pyrD (HU830_00715, A0A850R563)
  (S)-dihydroorotate + fumarate = orotate + succinate [RHEA:30059]
  (S)-dihydroorotate + A = orotate + AH2 [RHEA:18073]
